Organism: Setaria viridis
Source: MapMan bin assignment (PLAZA 5.0)

4-epimerase (5):
- LOC117859696 (UDP-glucuronate 4-epimerase 6)
- LOC117840419 (UDP-glucuronate 4-epimerase 2)
- LOC117853059 (UDP-glucuronate 4-epimerase 1)
- LOC117842050 (UDP-glucuronate 4-epimerase 6)
- LOC117841045 (UDP-glucuronate 4-epimerase 1)

Salvage (1):
- LOC117865710 (galacturonokinase)

MapMan bin: Carbohydrate metabolism > nucleotide sugar biosynthesis > UDP-D-galacturonic acid biosynthesis
Identifier: 3.13.4
Parent bin: Carbohydrate metabolism > nucleotide sugar biosynthesis
Child terms with annotated genes: Carbohydrate metabolism > nucleotide sugar biosynthesis > UDP-D-galacturonic acid biosynthesis > UDP-D-glucuronic acid 4-epimerase (5); Carbohydrate metabolism > nucleotide sugar biosynthesis > UDP-D-galacturonic acid biosynthesis > salvage biosynthesis (1)
